One subsystem of EMBL GEMs Corynebacterium ulceribovis DSM 45146, a genome-scale metabolic model of Corynebacterium ulceribovis DSM 45146: 7 reactions and 7 genes.
The model file names no subsystems; reactions are grouped by the subsystem or pathway that their identifiers have in BiGG, VMH, KEGG or MetaCyc, so a group may be only a fragment of its pathway.

- Cys-Gly + H2O => L-Cysteine + Glycine in the cytosol. Alanyl aminopeptidase (cys-gly) (EC 3.4.13.18), encoded by WP_018024570.1 or WP_026162274.1.
- L-Cysteine + H2O => Hydrogen sulfide + Ammonium + Pyruvate in the cytosol. Cysteine Desulfhydrase (EC 4.4.1.8), encoded by WP_026162343.1.
- O-Acetyl-L-serine + Hydrogen sulfide => Acetate + L-Cysteine + H+ in the cytosol. Cysteine synthase (EC 2.5.1.65), encoded by WP_026162349.1.
- H2O + Adenosine 3',5'-bisphosphate => AMP + Phosphate in the cytosol. 3',5'-bisphosphate nucleotidase (EC 3.1.3.7), encoded by WP_026162252.1.
- ATP + GTP + H2O + Sulfate => Adenosine 5'-phosphosulfate + GDP + Phosphate + Diphosphate in the cytosol. Sulfate adenyltransferase (EC 2.7.7.4), encoded by WP_018023279.1.
- Adenosine 5'-phosphosulfate + ATP => ADP + H+ + 3'-Phosphoadenylyl sulfate in the cytosol. Adenylyl-sulfate kinase (EC 2.7.1.25), no gene assigned.
- Acetyl-CoA + L-Serine <=> O-Acetyl-L-serine + CoA in the cytosol. Serine O-acetyltransferase (EC 2.3.1.30), encoded by WP_018024773.1.

Genes: WP_018024570.1, WP_026162274.1, WP_026162252.1, WP_026162343.1, WP_026162349.1, WP_018023279.1, WP_018024773.1

Subsystem: Cysteine Metabolism